Organism: Myripristis murdjan. Proteins placed by automatic annotation (unreviewed entries).

Sub-pathway: pyridoxal 5'-phosphate from pyridoxal
Step 1 of 1: pyridoxal kinase (EC 2.7.1.35). Genes: LOC115380198 (A0A667Z1Q1)
  pyridoxal + ATP = pyridoxal 5'-phosphate + ADP + H(+) [RHEA:10224]
  pyridoxamine + ATP = pyridoxamine 5'-phosphate + ADP + H(+) [RHEA:25104]
  pyridoxine + ATP = pyridoxine 5'-phosphate + ADP + H(+) [RHEA:25108]
Step 1 of 1: pyridoxal kinase (EC 2.7.1.35). Genes: pdxkb (A0A667XJD1), LOC115380198 (A0A667Z1S0)
  pyridoxal + ATP = pyridoxal 5'-phosphate + ADP + H(+) [RHEA:10224]
  pyridoxine + ATP = pyridoxine 5'-phosphate + ADP + H(+) [RHEA:25108]
  pyridoxamine + ATP = pyridoxamine 5'-phosphate + ADP + H(+) [RHEA:25104]

Not placed at a step:
Other members. Genes: pnpo (A0A667X6B3), LOC115380198 (A0A667ZVR7)

Pathway: pyridoxal 5'-phosphate salvage (cofactor metabolism) in Myripristis murdjan.
